Pathway: Protein export - Thiocystis violascens
KEGG pathway tvi03060
Organism: Thiocystis violascens (Prokaryotes > Bacteria > other Gammaproteobacteria > Thiocystis)
The steps and any description are KEGG's general ones. This genome's genes are matched to them by orthology.
Class: Genetic Information Processing > Folding, sorting and degradation

Genes:
- Thivi_4221: protein translocase subunit secY/sec61 alpha [K03076]
- Thivi_4188: preprotein translocase, SecE subunit [K03073]
- Thivi_3910: protein translocase subunit secG [K03075]
- Thivi_3127: protein-export membrane protein, SecD/SecF family [K03072]
- Thivi_3128: protein translocase subunit secF [K03074]
- Thivi_3126: protein translocase subunit yajC [K03210]
- Thivi_3007: protein translocase subunit yidC [K03217]
- Thivi_2309: protein translocase subunit secA [K03070; EC 7.4.2.8]
- Thivi_2789: protein translocase subunit secB [K03071]
- Thivi_1917: signal recognition particle subunit FFH/SRP54 (srp54) [K03106; EC 3.6.5.4]
- Thivi_2714: Bacterial signal recognition particle RNA [K01983]
- Thivi_2986: signal recognition particle-docking protein FtsY [K03110]
- Thivi_0059: twin arginine-targeting protein translocase, TatA/E family [K03116]
- Thivi_0088: twin arginine-targeting protein translocase, TatA/E family [K03116]
- Thivi_0087: Sec-independent protein translocase TatB [K03117]
- Thivi_1914: twin arginine targeting protein translocase subunit TatC [K03118]
- Thivi_0607: signal peptidase I [K03100; EC 3.4.21.89]
- Thivi_3220: signal peptidase II [K03101; EC 3.4.23.36]
